Acetyl-CoA biosynthesis in Tolumonas auensis DSM 9187

Class: Metabolic intermediate biosynthesis. Proteins placed by automatic annotation (unreviewed entries).

Sub-pathway: acetyl-CoA from acetate
Step 1 of 2: acetate kinase (EC 2.7.2.1). Genes: ackA (Tola_2473, C4LA92), ackA (Tola_0878, C4LC27), ackA (Tola_1368, C4LEG6), ackA (Tola_1896, C4LFY2)
  acetate + ATP = acetyl phosphate + ADP [RHEA:11352]
Step 2 of 2: phosphate acetyltransferase (EC 2.3.1.8). Genes: Tola_0877 (C4LC26)
  acetyl-CoA + phosphate = acetyl phosphate + CoA [RHEA:19521]
